IMP biosynthesis via salvage pathway in Streptomyces rubellomurinus

Class: Purine metabolism. Proteins placed by automatic annotation (unreviewed entries).

Sub-pathway: IMP from hypoxanthine
Step 1 of 1: hypoxanthine phosphoribosyltransferase (EC 2.4.2.8). Genes: VM95_02450 (A0A0F2TJR3)
  IMP + diphosphate = hypoxanthine + 5-phospho-alpha-D-ribose 1-diphosphate [RHEA:17973]
  GMP + diphosphate = guanine + 5-phospho-alpha-D-ribose 1-diphosphate [RHEA:25424]
